Organism: Heterotrigona itama. Proteins placed by automatic annotation (unreviewed entries).

Sub-pathway: UDP-alpha-D-xylose from UDP-alpha-D-glucuronate
Step 1 of 1: UDP-glucuronate decarboxylase (EC 4.1.1.35). Genes: MHI_LOCUS551835 (A0A6V7H6W1)
  UDP-alpha-D-glucuronate + H(+) = UDP-alpha-D-xylose + CO2 [RHEA:23916]

Pathway: UDP-alpha-D-xylose biosynthesis (nucleotide-sugar biosynthesis) in Heterotrigona itama.
